Organism: Mus musculus (translated from human by orthology)
Evidence: text mining, prediction, high-throughput screens or automatic expansion of pathway diagrams; not curated as such by hand

Text-mined or predicted regulation:
- Esr1 (Estrogen receptor) induces transcription of [this gene product] [ExTRI; PMID 14734499]
- Gata6 (Transcription factor GATA-6) induces transcription of [this gene product] [ExTRI; PMID 15456727]
- Transcription factors without a cited paper, each regulates transcription of [this gene product]: Cebpa, Ctcf, Foxa1, Hnf4a, Mitf, Stat1, Tp53 [PAZAR, DoRothEA confidence D]; Egr1 [JASPAR, PAZAR, DoRothEA confidence C]; Glyr1 [ReMap, DoRothEA confidence D]

Target: Lama1
Identifier: P19137
Protein name: Laminin subunit alpha-1